3',5'-cyclic AMP degradation in Branchiostoma belcheri

Class: Purine metabolism. Proteins placed by automatic annotation (unreviewed entries).

Sub-pathway: AMP from 3',5'-cyclic AMP
Step 1 of 1: 3',5'-cyclic-AMP phosphodiesterase (EC 3.1.4.53). Genes: LOC109475178 (A0A6P4YP75)
  3',5'-cyclic AMP + H2O = AMP + H(+) [RHEA:25277]

Not placed at a step:
Other members. Genes: LOC109482216 (A0A6P4ZUB2)
